# Other types of O-glycan biosynthesis - Zymoseptoria tritici
KEGG pathway ztr00514
Organism: Zymoseptoria tritici (Eukaryotes > Fungi > Ascomycetes > Dothideomycetes)
The steps and any description are KEGG's general ones. This genome's genes are matched to them by orthology.
Class: Metabolism > Glycan biosynthesis and metabolism

[Reactions]
* Dolichyl phosphate D-mannose + [Protein]-L-serine <=> Dolichyl phosphate + G13027 (R07620, EC 2.4.1.109). Catalysed by dolichyl-phosphate-mannose-protein mannosyltransferase: MgPMT2 (MYCGRDRAFT_108223), MYCGRDRAFT_98798, MYCGRDRAFT_77815.
* GDP-D-mannose + G13027 <=> GDP + G10737 (R09300, EC 2.4.1.-). Catalysed by alpha 1,2-mannosyltransferase: MYCGRDRAFT_62211.
* GDP-D-mannose + G10737 <=> GDP + G10842 (R09301, EC 2.4.1.-). Catalysed by alpha 1,2-mannosyltransferase: MYCGRDRAFT_62211.
* GDP-D-mannose + G10842 <=> GDP + G10843 (R09302). Catalysed by alpha 1,3-mannosyltransferase: MYCGRDRAFT_111178.
* GDP-D-mannose + G10843 <=> GDP + G11055 (R09303, EC 2.4.1.-). Catalysed by alpha 1,3-mannosyltransferase: MYCGRDRAFT_111178.
